One subsystem of EMBL GEMs Glutamicibacter arilaitensis Re117, a genome-scale metabolic model of Glutamicibacter arilaitensis Re117: 4 reactions and 3 genes.
The model file names no subsystems; reactions are grouped by the subsystem or pathway that their identifiers have in BiGG, VMH, KEGG or MetaCyc, so a group may be only a fragment of its pathway.

1. Glycine C acetyltransferase  irreversible, EC 2.3.1.37
   L-2-Amino-3-oxobutanoate + Coenzyme A => Acetyl-CoA + Glycine  (cytosol)
   Genes: AARI_RS05125

2. HSDx, EC 1.1.1.3
   L-Homoserine + Nicotinamide adenine dinucleotide <=> L-Aspartate 4-semialdehyde + H+ + Nicotinamide adenine dinucleotide - reduced  (cytosol)
   Genes: AARI_RS06905

3. L-allo-Threonine Aldolase, EC 4.1.2.5
   L-Allo-threonine => Acetaldehyde + Glycine  (cytosol)
   Genes: AARI_RS10810

4. Threonine aldolase, EC 4.1.2.5
   L-Threonine => Acetaldehyde + Glycine  (cytosol)
   Genes: AARI_RS10810

Genes: AARI_RS05125, AARI_RS06905, AARI_RS10810

Subsystem: Glycine, serine, alanine, and threonine metabolism